Murein Biosynthesis in Shewanella japonica KCTC 22435
Subsystem of EMBL GEMs Shewanella japonica KCTC 22435, a genome-scale metabolic model of Shewanella japonica KCTC 22435. It holds 11 reactions and 7 genes.
The model file names no subsystems; reactions are grouped by the subsystem or pathway that their identifiers have in BiGG, VMH, KEGG or MetaCyc, so a group may be only a fragment of its pathway.

1. Murein D,D-carboxypeptidase (murein5p3p) (periplasm), EC 3.4.16.4
   H2O + Two linked disacharide pentapeptide and tripeptide murein units (uncrosslinked, middle of chain) => D-Alanine + Two linked disacharide tetrapeptide and tripeptide murein units (uncrosslinked, middle of chain)  (periplasm)
   Genes: WP_080915753.1 or WP_080917405.1

2. Murein polymerizing transglycosylase
   2 Undecaprenyl-diphospho-N-acetylmuramoyl-(N-acetylglucosamine)-L-ala-D-glu-meso-2,6-diaminopimeloyl-D-ala-D-ala [cytosol] => 2 H+ [cytosol] + 2 Undecaprenyl diphosphate [cytosol] + Two linked disacharide pentapeptide murein units (uncrosslinked, middle of chain) [periplasm]
   Genes: WP_080916758.1 or WP_080917141.1 or (WP_080915228.1 and WP_080916758.1) or (WP_080915228.1 and WP_080917141.1)

3. Murein crosslinking transpeptidase 1A:(A2pm->D-ala) (periplasm)
   Two linked disacharide pentapeptide murein units (uncrosslinked, middle of chain) => D-Alanine + Two disacharide linked murein units, pentapeptide crosslinked tetrapeptide (A2pm->D-ala) (middle of chain)  (periplasm)
   Genes: WP_055025768.1 or WP_080914710.1 or WP_080916758.1 or WP_080917141.1

4. Murein D,D-carboxypeptidase (murein5px4p) (periplasm), EC 3.4.16.4
   H2O + Two disacharide linked murein units, pentapeptide crosslinked tetrapeptide (A2pm->D-ala) (middle of chain) => D-Alanine + Two disacharide linked murein units, tetrapeptide corsslinked tetrapeptide (A2pm->D-ala) (middle of chain)  (periplasm)
   Genes: WP_080915753.1 or WP_080917405.1

5. Murein crosslinking transpeptidase 1B:(A2pm->A2pm) (periplasm)
   Two linked disacharide pentapeptide murein units (uncrosslinked, middle of chain) => D-Alanyl-D-alanine + Two disacharide linked murein units, pentapeptide corsslinked tripeptide (A2pm->A2pm) (middle of chain)  (periplasm)
   Genes: WP_080916758.1 or WP_080917141.1

6. Murein L,D-carboxypeptidase (murein5px3p) (periplasm), EC 3.4.17.13
   H2O + Two disacharide linked murein units, pentapeptide corsslinked tripeptide (A2pm->A2pm) (middle of chain) => D-Alanyl-D-alanine + Two disacharide linked murein units, tripeptide crosslinked tripeptide (A2pm->A2pm) (middle of chain)  (periplasm)

7. Murein D,D-carboxypeptidase (murein5p5p) (periplasm), EC 3.4.16.4
   H2O + Two linked disacharide pentapeptide murein units (uncrosslinked, middle of chain) => D-Alanine + Two linked disacharide pentapeptide and tetrapeptide murein units (uncrosslinked, middle of chain)  (periplasm)
   Genes: WP_080915753.1 or WP_080917405.1

8. Murein D,D-carboxypeptidase (murein5p4p) (periplasm), EC 3.4.16.4
   H2O + Two linked disacharide pentapeptide and tetrapeptide murein units (uncrosslinked, middle of chain) => D-Alanine + Two linked disacharide tetrapeptide murein units (uncrosslinked, middle of chain)  (periplasm)
   Genes: WP_080915753.1 or WP_080917405.1

9. Murein polymerizing transglycosylase 2 (three linked units)
   Undecaprenyl-diphospho-N-acetylmuramoyl-(N-acetylglucosamine)-L-ala-D-glu-meso-2,6-diaminopimeloyl-D-ala-D-ala [cytosol] + Two linked disacharide pentapeptide murein units (uncrosslinked, middle of chain) [periplasm] => H+ [cytosol] + Undecaprenyl diphosphate [cytosol] + Three linked disacharide pentapeptide murein units (uncrosslinked, middle of chain) [periplasm]
   Genes: WP_080916758.1 or WP_080917141.1 or (WP_080915228.1 and WP_080916758.1) or (WP_080915228.1 and WP_080917141.1)

10. Murein crosslinking transpeptidase 1A:(A2pm->D-ala) (periplasm)
   Three linked disacharide pentapeptide murein units (uncrosslinked, middle of chain) => 2 D-Alanine + Three disacharide linked murein units (pentapeptide crosslinked tetrapeptide (A2pm->D-ala) tetrapeptide corsslinked tetrapeptide (A2pm->D-ala)) (middle of chain)  (periplasm)
   Genes: WP_055025768.1 or WP_080914710.1 or WP_080916758.1 or WP_080917141.1

11. Murein D,D-carboxypeptidase (murein5px4px4p) (periplasm), EC 3.4.16.4
   H2O + Three disacharide linked murein units (pentapeptide crosslinked tetrapeptide (A2pm->D-ala) tetrapeptide corsslinked tetrapeptide (A2pm->D-ala)) (middle of chain) => D-Alanine + Three disacharide linked murein units (tetrapeptide crosslinked tetrapeptide (A2pm->D-ala) & tetrapeptide corsslinked tetrapeptide (A2pm->D-ala)) (middle of chain)  (periplasm)
   Genes: WP_080915753.1 or WP_080917405.1

Genes: WP_055025768.1, WP_080914710.1, WP_080916758.1, WP_080917141.1, WP_080915753.1, WP_080917405.1, WP_080915228.1